NAD metabolism in Paenibacillus daejeonensis DSM 15491
Subsystem of AGORA2 Paenibacillus daejeonensis DSM 15491, a genome-scale metabolic model of Paenibacillus daejeonensis DSM 15491, version 2.01. It holds 18 reactions and 16 genes.
Reactions are grouped by the subsystem they have in other AGORA2 strains.

1. L-aspartate oxidase, EC 1.4.3.16
   L-aspartate + Water + O2 → Hydrogen peroxide + Ammonium + Oxaloacetate  (cytoplasm)
   Genes: g.29647.CDS.744
   MetaNetX MNXR81763

2. L-aspartate oxidase, EC 1.4.3.16
   L-aspartate + O2 → Hydrogen peroxide + proton + Iminoaspartate  (cytoplasm)
   Genes: 1122917.3.436.peg
   MetaNetX MNXR81767

3. quinolinate synthase, EC 4.1.99.-
   Dihydroxyacetone phosphate + Iminoaspartate → 2 Water + hydrogenphosphate + quinolinate(2-)  (cytoplasm)
   Genes: 1122917.3.435.peg
   MetaNetX MNXR84092

4. Nicotinate-Nucleotide Diphosphorylase (Carboxylating), EC 2.4.2.19
   2 proton + 5-Phospho-alpha-D-ribose 1-diphosphate + quinolinate(2-) → Carbon dioxide + Nicotinate D-ribonucleotide + Diphosphate  (cytoplasm)
   Genes: 1122917.3.437.peg
   Rhea 12736; KEGG R03348; MetaNetX MNXR101980

5. Nicotinate-Nucleotide Adenylyltransferase, EC 2.7.7.1, 2.7.7.18
   ATP + proton + Nicotinate D-ribonucleotide → Deamino-NAD+ + Diphosphate  (cytoplasm)
   Genes: 1122917.3.5953_4.peg
   Rhea 22863; KEGG R03005; MetaNetX MNXR101978

6. NAD synthase (nh3), EC 6.3.1.5, 6.3.5.1
   ATP + Deamino-NAD+ + Ammonium → AMP + proton + Nicotinamide adenine dinucleotide + Diphosphate  (cytoplasm)
   Genes: 1122917.3.1636.peg
   Rhea 21191; KEGG R00189; MetaNetX MNXR101897

7. Nicotinate-nucleotide dimethylbenzimidazole phosphoribosyltransferase, EC 2.4.2.21
   5,6-Dimethylbenzimidazole + Nicotinate D-ribonucleotide → N1-(5-Phospho-alpha-D-ribosyl)-5,6-dimethylbenzimidazole + proton + Nicotinate  (cytoplasm)
   Genes: g.29647.CDS.5516
   MetaNetX MNXR3837

8. NAPRTase, EC 2.4.2.11
   proton + Nicotinate + 5-Phospho-alpha-D-ribose 1-diphosphate → Nicotinate D-ribonucleotide + Diphosphate  (cytoplasm)
   Genes: g.29647.CDS.201
   MetaNetX MNXR101910

9. Nicotinamide-D-Ribonucleotide Amidohydrolase, EC 3.5.1.42
   Water + NMN ⇌ Ammonium + Nicotinate D-ribonucleotide  (cytoplasm)
   Genes: g.29647.CDS.5534
   MetaNetX MNXR83456

10. nucleotide phosphatase, EC 2.4.2.1
   proton + Nicotinate + alpha-D-Ribose 1-phosphate ⇌ Nicotinate D-ribonucleoside + hydrogenphosphate  (cytoplasm)
   Genes: g.29647.CDS.4316
   MetaNetX MNXR3856

11. L-aspartate oxidase, EC 1.4.3.16
   L-aspartate + FMN → Reduced FMN + proton + Iminoaspartate  (cytoplasm)
   Genes: 1122917.3.peg.436

12. NAD Kinase, EC 2.7.1.23
   ATP + Nicotinamide adenine dinucleotide → ADP + proton + Nicotinamide adenine dinucleotide phosphate  (cytoplasm)
   Genes: g.29647.CDS.3572
   Rhea 18632; KEGG R00104; MetaNetX MNXR101882

13. NAD kinase (dTTP), EC 2.7.1.23
   dTTP + Nicotinamide adenine dinucleotide → dTDP + proton + Nicotinamide adenine dinucleotide phosphate  (cytoplasm)
   Genes: g.29647.CDS.3572
   MetaNetX MNXR94325

14. nicotinamide-nucleotide adenylyltransferase, EC 2.7.7.1, 2.7.7.18
   ATP + proton + NMN → Nicotinamide adenine dinucleotide + Diphosphate  (cytoplasm)
   Genes: g.29647.CDS.5413
   Rhea 21363; KEGG R00137; MetaNetX MNXR95841

15. NMN phosphatase, EC 3.1.3.2
   ADP + proton + NMN → ATP + N-Ribosylnicotinamide  (cytoplasm)
   Genes: g.29647.CDS.5092
   MetaNetX MNXR4644

16. Purine-Nucleoside Phosphorylase, EC 2.4.2.-, 2.4.2.1
   hydrogenphosphate + N-Ribosylnicotinamide ⇌ proton + Nicotinamide + alpha-D-Ribose 1-phosphate  (cytoplasm)
   Genes: g.29647.CDS.4316
   KEGG R02294; MetaNetX MNXR103048

17. Nicotinamide Ribotide (NMN) Synthetase, EC 2.4.2.12
   proton + Nicotinamide + 5-Phospho-alpha-D-ribose 1-diphosphate → NMN + Diphosphate  (cytoplasm)
   Genes: g.29647.CDS.1850
   Rhea 16152; KEGG R01271; MetaNetX MNXR101911

18. nicotinamidase, EC 3.5.1.19
   Water + Nicotinamide → Nicotinate + Ammonium  (cytoplasm)
   Genes: g.29647.CDS.3595
   MetaNetX MNXR83458